Glycine biosynthesis in Hymenobacter rigui

Class: Amino-acid biosynthesis. Proteins placed by automatic annotation (unreviewed entries).

Sub-pathway: glycine from L-serine
Step 1 of 1: glycine hydroxymethyltransferase (EC 2.1.2.1). Genes: glyA (EI291_13225, A0A3R9MKK8)
  (6R)-5,10-methylene-5,6,7,8-tetrahydrofolate + glycine + H2O = (6S)-5,6,7,8-tetrahydrofolate + L-serine [RHEA:15481]
